Klebsiella michiganensis RHB20-SO-C01
=====================================

Carbohydrate-active enzymes of this genome, by CAZy family (locus or protein name [GenBank protein]).
Taxonomy ID: 1134687
Lineage: cellular organisms; Bacteria; Pseudomonadati; Pseudomonadota; Gammaproteobacteria; Enterobacterales; Enterobacteriaceae; Klebsiella
Glycoside Hydrolases (GH) in 93 proteins; GlycosylTransferases (GT) in 53 proteins; Polysaccharide Lyases (PL) in 7 proteins; Carbohydrate Esterases (CE) in 5 proteins; Auxiliary Activitys (AA) in 1 proteins; Carbohydrate-Binding Modules (CBM) in 25 proteins

GH1
  NFK05_04145 [WFX48369.1]
  NFK05_04735 [WFX48474.1]
  NFK05_24940 [WFX46992.1]
  NFK05_12655 [WFX49901.1]
  NFK05_05755 [WFX48669.1]
  NFK05_19255 [WFX45942.1]
  NFK05_06965 [WFX48882.1]
  NFK05_08420 (AscB) [WFX49143.1]
  NFK05_05670 [WFX48652.1]
  NFK05_21050 [WFX46272.1]
GH2
  NFK05_13190 [WFX49999.1]
  NFK05_03280 (EbgA) [WFX48211.1]
GH3
  NFK05_17145 (NagZ) [WFX45553.1]
  NFK05_24975 [WFX46998.1]
  NFK05_11110 [WFX49621.1]
  NFK05_08460 (BglX) [WFX49151.1]
GH4
  NFK05_18015 [WFX45710.1]
  NFK05_16555 [WFX45439.1]
  NFK05_25310 [WFX47061.1]
  NFK05_00495 [WFX47690.1]
  NFK05_00100 [WFX47618.1]
  NFK05_09240 [WFX49296.1]
GH5+CBM35
  NFK05_05665 [WFX50245.1]
GH8
  NFK05_01150 [WFX47815.1]
  NFK05_01205 (BcsZ) [WFX47826.1]
GH13
  NFK05_09925 (AmyA) [WFX49408.1]
  NFK05_12375 [WFX49849.1]
  NFK05_25300 (TreC) [WFX47059.1]
  NFK05_14275 (TreY) [WFX50199.1]
  NFK05_12405 [WFX49855.1]
  NFK05_00930 [WFX47774.1]
GH13+CBM20
  NFK05_25080 [WFX47017.1]
GH18
  NFK05_16765 [WFX45481.1]
GH18+CBM5
  NFK05_20535 [WFX46171.1]
  NFK05_23825 [WFX46791.1]
GH19+CBM73
  NFK05_22835 [WFX46600.1]
GH23
  NFK05_03765 (MltC) [WFX50225.1]
  NFK05_23975 (SltY) [WFX46819.1]
  NFK05_06560 (MltF) [WFX48809.1]
  NFK05_11090 (EmtA) [WFX49617.1]
GH23+CBM50+CBM50
  NFK05_22695 (MltD) [WFX46580.1]
GH24
  NFK05_01265 [WFX47838.1]
GH28
  NFK05_06945 [WFX48878.1]
  NFK05_21145 [WFX46290.1]
GH31
  NFK05_00445 (YicI) [WFX47680.1]
  NFK05_19230 [WFX45937.1]
GH32
  NFK05_28575 [WFX50643.1]
  NFK05_28585 [WFX50645.1]
  NFK05_21025 [WFX46267.1]
  NFK05_20795 [WFX46223.1]
  NFK05_27610 [WFX47474.1]
  NFK05_04670 [WFX48464.1]
GH36
  NFK05_27705 [WFX47493.1]
GH37
  NFK05_11095 [WFX49618.1]
  NFK05_01275 [WFX47840.1]
GH42
  NFK05_25490 [WFX47095.1]
  NFK05_21470 [WFX46351.1]
GH43
  NFK05_23300 [WFX46688.1]
GH43+CBM91
  NFK05_15920 [WFX45321.1]
  NFK05_03645 [WFX48279.1]
  NFK05_03170 [WFX48191.1]
GH53
  NFK05_21475 [WFX46352.1]
GH63
  NFK05_03255 (YgjK) [WFX48206.1]
GH77
  NFK05_01790 (MalQ) [WFX47936.1]
GH78
  NFK05_14785 [WFX45117.1]
GH88
  NFK05_18120 [WFX45730.1]
GH91
  NFK05_27605 [WFX47473.1]
  NFK05_20805 [WFX46225.1]
GH102
  NFK05_05085 (MltA) [WFX48541.1]
GH103
  NFK05_05835 (MltB) [WFX48685.1]
GH105
  NFK05_10090 [WFX49433.1]
  NFK05_06935 [WFX48877.1]
GH108
  NFK05_15705 [WFX45283.1]
  NFK05_18990 [WFX45892.1]
  NFK05_23835 [WFX46793.1]
  NFK05_10405 [WFX49490.1]
GH127
  NFK05_00860 [WFX47761.1]
GH172
  NFK05_20800 [WFX46224.1]
GH186
  NFK05_17365 (MdoG) [WFX45593.1]
  NFK05_15085 [WFX45169.1]
GHnc
  NFK05_28995 [WFX50497.1]
  NFK05_16170 [WFX45369.1]
  NFK05_00935 [WFX47775.1]
  NFK05_09515 (fragment) [WFX49340.1]
  NFK05_17195 (YceG) [WFX45562.1]
GT2
  NFK05_17360 (MdoH) [WFX45592.1]
  NFK05_22545 [WFX46552.1]
  NFK05_22360 [WFX46518.1]
  NFK05_01190 (BcsA) [WFX47823.1]
  NFK05_00670 [WFX47724.1]
  NFK05_08845 [WFX49222.1]
  NFK05_09850 [WFX49393.1]
  NFK05_00680 [WFX47726.1]
  NFK05_08880 [WFX49229.1]
  NFK05_01490 (ArnC) [WFX47879.1]
  NFK05_01130 (BcsA) [WFX47812.1]
  NFK05_08955 [WFX49242.1]
  NFK05_00745 [WFX47739.1]
  NFK05_08965 [WFX49244.1]
  NFK05_08910 [WFX49235.1]
GT4
  NFK05_18195 [WFX45743.1]
  NFK05_00685 [WFX47727.1]
  NFK05_00690 [WFX47728.1]
  NFK05_22555 [WFX46554.1]
  NFK05_22550 [WFX46553.1]
  NFK05_08960 [WFX49243.1]
GT4+GT2
  NFK05_25950 [WFX47180.1]
GT5
  NFK05_01750 (GlgA) [WFX47928.1]
GT9
  NFK05_16815 [WFX45491.1]
  NFK05_00720 (RfaC) [WFX47734.1]
  NFK05_00705 [WFX47731.1]
  NFK05_00725 (RfaF) [WFX47735.1]
  NFK05_00695 (RfaQ) [WFX47729.1]
GT19
  NFK05_22855 (LpxB) [WFX46604.1]
GT20
  NFK05_10070 (OtsA) [WFX49429.1]
GT26
  NFK05_27140 (RffM) [WFX47391.1]
GT28
  NFK05_23400 (MurG) [WFX46708.1]
GT30
  NFK05_00675 (WaaA) [WFX47725.1]
GT35
  NFK05_01755 (GlgP) [WFX47929.1]
  NFK05_01785 (MalP) [WFX47935.1]
GT51
  NFK05_02625 (MtgA) [WFX48091.1]
  NFK05_01825 (MrcA) [WFX47943.1]
  NFK05_06725 (PbpC) [WFX48840.1]
  NFK05_23025 (MrcB) [WFX46637.1]
GT56
  NFK05_27150 [WFX47393.1]
GT73
  NFK05_00715 [WFX47733.1]
GT83
  NFK05_01505 (ArnT) [WFX47882.1]
GT111+GT8
  NFK05_08945 [WFX49240.1]
GT119
  NFK05_23405 (FtsW) [WFX46709.1]
  NFK05_20250 (MrdB) [WFX46118.1]
GT120
  NFK05_27145 (WzyE) [WFX47392.1]
GT121
  NFK05_06860 [WFX48863.1]
  NFK05_00710 [WFX47732.1]
GT122
  NFK05_08870 [WFX49227.1]
GTnc
  NFK05_10450 [WFX49499.1]
  NFK05_08875 [WFX49228.1]
PL2
  NFK05_17690 [WFX45655.1]
PL9
  NFK05_28060 [WFX47559.1]
PL17
  NFK05_10945 [WFX49594.1]
PL22
  NFK05_04680 [WFX50238.1]
  NFK05_04645 [WFX48459.1]
PL38
  NFK05_10950 [WFX49595.1]
  NFK05_10975 [WFX50302.1]
CE4
  NFK05_17750 (PuuE) [WFX45665.1]
CE8
  NFK05_14945 [WFX45143.1]
  NFK05_19555 [WFX45999.1]
CE9
  NFK05_20085 (NagA) [WFX46093.1]
CE11
  NFK05_23370 (LpxC) [WFX46702.1]
AA10+CBM73
  NFK05_25275 (GbpA) [WFX47054.1]
CBM4+GH9
  NFK05_24970 [WFX46997.1]
CBM13
  NFK05_24390 (fragment) [WFX46894.1]
CBM34+GH13
  NFK05_25040 [WFX47009.1]
  NFK05_21910 (MalZ) [WFX50409.1]
CBM41+CBM48+GH13
  NFK05_23040 (PulA) [WFX46640.1]
CBM48+GH13
  NFK05_01735 (GlgB) [WFX47925.1]
  NFK05_14270 (GlgX) [WFX50198.1]
  NFK05_01740 (GlgX) [WFX47926.1]
  NFK05_14280 (TreZ) [WFX50200.1]
CBM50
  NFK05_10680 (MepM) [WFX49542.1]
  NFK05_05375 (NlpD) [WFX50242.1]
  NFK05_04255 (ActS) [WFX48390.1]
  NFK05_14050 (LysM) [WFX50164.1]
CBM69
  NFK05_25070 [WFX47015.1]